Chorismate biosynthesis in Coniella lustricola

Class: Metabolic intermediate biosynthesis. Proteins placed by automatic annotation (unreviewed entries).

Sub-pathway: chorismate from D-erythrose 4-phosphate and phosphoenolpyruvate
Step 1 of 7: 3-deoxy-7-phosphoheptulonate synthase (EC 2.5.1.54). Genes: BD289DRAFT_440854 (A0A2T3A061)
  D-erythrose 4-phosphate + phosphoenolpyruvate + H2O = 7-phospho-2-dehydro-3-deoxy-D-arabino-heptonate + phosphate [RHEA:14717]
Step 6 of 7: 3-phosphoshikimate 1-carboxyvinyltransferase (EC 2.5.1.19); 3-dehydroquinate synthase (EC 4.2.3.4); 3-dehydroquinate dehydratase (EC 4.2.1.10); shikimate dehydrogenase (NADP(+)) (EC 1.1.1.25); shikimate kinase (EC 2.7.1.71). Genes: BD289DRAFT_423791 (A0A2T3AIY3)
  3-phosphoshikimate + phosphoenolpyruvate = 5-O-(1-carboxyvinyl)-3-phosphoshikimate + phosphate [RHEA:21256]
  7-phospho-2-dehydro-3-deoxy-D-arabino-heptonate = 3-dehydroquinate + phosphate [RHEA:21968]
  3-dehydroquinate = 3-dehydroshikimate + H2O [RHEA:21096]
  shikimate + NADP(+) = 3-dehydroshikimate + NADPH + H(+) [RHEA:17737]
  shikimate + ATP = 3-phosphoshikimate + ADP + H(+) [RHEA:13121]
Step 7 of 7: chorismate synthase (EC 4.2.3.5). Genes: BD289DRAFT_359193 (A0A2T3ALW2)
  5-O-(1-carboxyvinyl)-3-phosphoshikimate = chorismate + phosphate [RHEA:21020]
